Sphingolipid metabolism in unclassified Bacteroides (metagenomic species pangenome msp_0460)
Subsystem of Gut microbiome atlas model msp_0460, a genome-scale metabolic model of unclassified Bacteroides (metagenomic species pangenome msp_0460). It holds 6 reactions.
The model file names no subsystems; reactions are grouped by the subsystem or pathway that their identifiers have in BiGG, VMH, KEGG or MetaCyc, so a group may be only a fragment of its pathway.

1. beta-D-Galactosyl-1,4-beta-D-glucosylceramide galactohydrolase (rxn02409), EC 3.2.1.23
   H2O + LacCer => beta D-Galactose + Glucocerebroside  (cytosol)

2. D-Glucosyl-N-acylsphingosine glucohydrolase (rxn01089), EC 3.2.1.45
   H2O + Glucocerebroside => D-Glucose + Ceramide  (cytosol)

3. Acylneuraminyl hydrolase (rxn02821), EC 3.2.1.18
   H2O + GM4 => Neu5Ac + Cerebroside  (cytosol)

4. Sulfatide sulfohydrolase (rxn06798), EC 3.1.6.1, 3.1.6.8
   H2O + Sulfatide => Sulfate + H+ + Cerebroside  (cytosol)

5. beta-D-Galactosyl-1,4-beta-D-glucosylceramide galactohydrolase (rxn11567), EC 3.2.1.23
   H2O + LacCer => Galactose + Glucocerebroside  (cytosol)

6. Digalactosylceramide galactohydrolase (rxn11587), EC 3.2.1.22
   H2O + Digalactosylceramide => Galactose + Cerebroside  (cytosol)